A KEGG organism pathway
Organism: Lacrimispora xylanolytica (Prokaryotes > Bacteria > Clostridia > Lacrimispora)
Projected from a reference pathway through KEGG orthologs, so not all of it need apply to this organism.

[Reaction sequence 1 (genes listed for only part of it)]
Step 1: 5-Phospho-alpha-D-ribose 1-diphosphate + L-Glutamine => 5-Phosphoribosylamine. 5-Phosphoribosylamine + Diphosphate + L-Glutamate <=> L-Glutamine + 5-Phospho-alpha-D-ribose 1-diphosphate + H2O (R01072, EC 2.4.2.14). Catalysed by amidophosphoribosyltransferase: purF (OW255_12940).
Step 2: 5-Phosphoribosylamine => 5'-Phosphoribosylglycinamide. ATP + 5-Phosphoribosylamine + Glycine <=> ADP + Orthophosphate + 5'-Phosphoribosylglycinamide (R04144, EC 6.3.4.13). Catalysed by phosphoribosylamine---glycine ligase: purD (OW255_12755).
Step 3: 5'-Phosphoribosylglycinamide => 5'-Phosphoribosyl-N-formylglycinamide. 10-Formyltetrahydrofolate + 5'-Phosphoribosylglycinamide <=> Tetrahydrofolate + 5'-Phosphoribosyl-N-formylglycinamide (R04325, EC 2.1.2.2). Catalysed by phosphoribosylglycinamide formyltransferase 1: purN (OW255_12760).
Step 4: 5'-Phosphoribosyl-N-formylglycinamide => 2-(Formamido)-N1-(5'-phosphoribosyl)acetamidine. ATP + 5'-Phosphoribosyl-N-formylglycinamide + L-Glutamine + H2O <=> ADP + Orthophosphate + 2-(Formamido)-N1-(5'-phosphoribosyl)acetamidine + L-Glutamate (R04463, EC 6.3.5.3). Catalysed by phosphoribosylformylglycinamidine synthase: OW255_14035.
Step 5: 2-(Formamido)-N1-(5'-phosphoribosyl)acetamidine => Aminoimidazole ribotide. ATP + 2-(Formamido)-N1-(5'-phosphoribosyl)acetamidine <=> ADP + Orthophosphate + Aminoimidazole ribotide (R04208, EC 6.3.3.1). Catalysed by phosphoribosylformylglycinamidine cyclo-ligase: purM (OW255_12765).
Step 6: Aminoimidazole ribotide => 5-Carboxyamino-1-(5-phospho-D-ribosyl)imidazole. Reaction R07404. No gene is listed for this step.
Step 7: 5-Carboxyamino-1-(5-phospho-D-ribosyl)imidazole <=> 1-(5-Phospho-D-ribosyl)-5-amino-4-imidazolecarboxylate (R07405, EC 5.4.99.18). Catalysed by 5-(carboxyamino)imidazole ribonucleotide mutase: purE (OW255_12770).
Step 8: 1-(5-Phospho-D-ribosyl)-5-amino-4-imidazolecarboxylate <=> 1-(5'-Phosphoribosyl)-5-amino-4-(N-succinocarboxamide)-imidazole. ATP + 1-(5-Phospho-D-ribosyl)-5-amino-4-imidazolecarboxylate + L-Aspartate <=> ADP + Orthophosphate + 1-(5'-Phosphoribosyl)-5-amino-4-(N-succinocarboxamide)-imidazole (R04591, EC 6.3.2.6). Catalysed by phosphoribosylaminoimidazole-succinocarboxamide synthase: OW255_12945.
Step 9: 1-(5'-Phosphoribosyl)-5-amino-4-(N-succinocarboxamide)-imidazole <=> 1-(5'-Phosphoribosyl)-5-amino-4-imidazolecarboxamide. 1-(5'-Phosphoribosyl)-5-amino-4-(N-succinocarboxamide)-imidazole <=> Fumarate + 1-(5'-Phosphoribosyl)-5-amino-4-imidazolecarboxamide (R04559, EC 4.3.2.2). Catalysed by adenylosuccinate lyase: purB (OW255_12935).
Step 10: 1-(5'-Phosphoribosyl)-5-amino-4-imidazolecarboxamide => 1-(5'-Phosphoribosyl)-5-formamido-4-imidazolecarboxamide. 10-Formyltetrahydrofolate + 1-(5'-Phosphoribosyl)-5-amino-4-imidazolecarboxamide <=> Tetrahydrofolate + 1-(5'-Phosphoribosyl)-5-formamido-4-imidazolecarboxamide (R04560, EC 2.1.2.3). Catalysed by phosphoribosylaminoimidazolecarboxamide formyltransferase / IMP cyclohydrolase: OW255_10080.
Step 11: 1-(5'-Phosphoribosyl)-5-formamido-4-imidazolecarboxamide <=> IMP. IMP + H2O <=> 1-(5'-Phosphoribosyl)-5-formamido-4-imidazolecarboxamide (R01127, EC 3.5.4.10). Catalysed by phosphoribosylaminoimidazolecarboxamide formyltransferase / IMP cyclohydrolase: OW255_10080.

[Reaction sequence 2 (genes listed for only part of it)]
Step 1: IMP => Xanthosine 5'-phosphate. IMP + NAD+ + H2O <=> Xanthosine 5'-phosphate + NADH + H+ (R01130, EC 1.1.1.205). Catalysed by IMP dehydrogenase: guaB (OW255_05740).
Step 2: Xanthosine 5'-phosphate => GMP. ATP + Xanthosine 5'-phosphate + Ammonia <=> AMP + Diphosphate + GMP (R01230, EC 6.3.5.2). Catalysed by GMP synthase (glutamine-hydrolysing): OW255_13685, guaA (OW255_15150). Alternatively: ATP + Xanthosine 5'-phosphate + L-Glutamine + H2O <=> AMP + Diphosphate + GMP + L-Glutamate (R01231, EC 6.3.5.2). Catalysed by GMP synthase (glutamine-hydrolysing): OW255_13685, guaA.
Step 3: GMP <=> GDP. ATP + GMP <=> ADP + GDP (R00332, EC 2.7.4.8). Catalysed by guanylate kinase: gmk (OW255_11345).
Step 4: GDP <=> GTP. Reaction R00330. No gene is listed for this step.

[Reaction sequence 3 (genes listed for only part of it)]
Step 1: IMP => N6-(1,2-Dicarboxyethyl)-AMP. GTP + IMP + L-Aspartate <=> GDP + Orthophosphate + N6-(1,2-Dicarboxyethyl)-AMP (R01135, EC 6.3.4.4). Catalysed by adenylosuccinate synthase: OW255_12925.
Step 2: N6-(1,2-Dicarboxyethyl)-AMP => AMP. N6-(1,2-Dicarboxyethyl)-AMP <=> Fumarate + AMP (R01083, EC 4.3.2.2). Catalysed by adenylosuccinate lyase: purB.
Step 3: AMP <=> ADP. ATP + AMP <=> 2 ADP (R00127, EC 2.7.4.3). Catalysed by adenylate kinase: OW255_18070.
Step 4: ADP <=> ATP. Reaction R00331. No gene is listed for this step.

[Reaction sequence 4 (genes listed for only part of it)]
Step 1: GMP => Guanosine. Reaction R01227. No gene is listed for this step.
Step 2: Guanosine <=> Guanine. Guanosine + Orthophosphate <=> Guanine + alpha-D-Ribose 1-phosphate (R02147, EC 2.4.2.1). Catalysed by purine-nucleoside phosphorylase: OW255_17410; purine/pyrimidine-nucleoside phosphorylase: OW255_07410.
Step 3: Guanine => Xanthine. Guanine + H2O <=> Xanthine + Ammonia (R01676, EC 3.5.4.3). Catalysed by guanine deaminase: OW255_05775.
Step 4: Xanthine => Urate. Reaction R02103 or R02107. No gene is listed for this step.

[Further reactions]
  Adenosine => Inosine. Adenosine + H2O <=> Inosine + Ammonia (R01560, EC 3.5.4.4). Catalysed by adenosine deaminase: add (OW255_03960).
  Inosine <=> Hypoxanthine. Inosine + Orthophosphate <=> Hypoxanthine + alpha-D-Ribose 1-phosphate (R01863, EC 2.4.2.1). Catalysed by purine-nucleoside phosphorylase: OW255_17410; purine/pyrimidine-nucleoside phosphorylase: OW255_07410.
  D-Ribose 5-phosphate => 5-Phospho-alpha-D-ribose 1-diphosphate. ATP + D-Ribose 5-phosphate <=> AMP + 5-Phospho-alpha-D-ribose 1-diphosphate (R01049, EC 2.7.6.1). Catalysed by ribose-phosphate pyrophosphokinase: OW255_10470, OW255_20310.
  1-(5'-Phosphoribosyl)-5-amino-4-imidazolecarboxamide <=> 5-Amino-4-imidazolecarboxyamide. 1-(5'-Phosphoribosyl)-5-amino-4-imidazolecarboxamide + Diphosphate <=> 5-Amino-4-imidazolecarboxyamide + 5-Phospho-alpha-D-ribose 1-diphosphate (R04378, EC 2.4.2.7). Catalysed by adenine phosphoribosyltransferase: OW255_03945.
  Adenine => Hypoxanthine. Adenine + H2O <=> Hypoxanthine + Ammonia (R01244, EC 3.5.4.2). Catalysed by adenine deaminase: OW255_15590.
  Hypoxanthine => IMP. IMP + Diphosphate <=> Hypoxanthine + 5-Phospho-alpha-D-ribose 1-diphosphate (R01132, EC 2.4.2.8). Catalysed by hypoxanthine phosphoribosyltransferase: hpt (OW255_01430).
  Adenine <=> Deoxyadenosine. Deoxyadenosine + Orthophosphate <=> Adenine + 2-Deoxy-D-ribose 1-phosphate (R02557, EC 2.4.2.1). Catalysed by purine-nucleoside phosphorylase: OW255_17410.
  dAMP <=> dADP. ATP + dAMP <=> ADP + dADP (R01547, EC 2.7.4.3). Catalysed by adenylate kinase: OW255_18070.
  Deoxyadenosine => Deoxyinosine. Deoxyadenosine + H2O <=> Deoxyinosine + Ammonia (R02556, EC 3.5.4.4). Catalysed by adenosine deaminase: add.
  Deoxyinosine <=> Hypoxanthine. Deoxyinosine + Orthophosphate <=> Hypoxanthine + 2-Deoxy-D-ribose 1-phosphate (R02748, EC 2.4.2.1). Catalysed by purine-nucleoside phosphorylase: OW255_17410.
  AMP <=> Adenine. AMP + Diphosphate <=> Adenine + 5-Phospho-alpha-D-ribose 1-diphosphate (R00190, EC 2.4.2.7). Catalysed by adenine phosphoribosyltransferase: OW255_03945.
  Adenosine <=> Adenine. Adenosine + Orthophosphate <=> Adenine + alpha-D-Ribose 1-phosphate (R01561, EC 2.4.2.1). Catalysed by purine-nucleoside phosphorylase: OW255_17410; purine/pyrimidine-nucleoside phosphorylase: OW255_07410.
  Xanthine => Xanthosine 5'-phosphate. Xanthosine 5'-phosphate + Diphosphate <=> Xanthine + 5-Phospho-alpha-D-ribose 1-diphosphate (R02142, EC 2.4.2.22, 2.4.2.8). Catalysed by hypoxanthine phosphoribosyltransferase: hpt; xanthine phosphoribosyltransferase: OW255_01330.
  Xanthosine <=> Xanthine. Xanthosine + Orthophosphate <=> Xanthine + alpha-D-Ribose 1-phosphate (R02297, EC 2.4.2.1). Catalysed by purine-nucleoside phosphorylase: OW255_17410; purine/pyrimidine-nucleoside phosphorylase: OW255_07410.
  (S)-Ureidoglycine => (S)-Ureidoglycolate. (S)-Ureidoglycine + H2O <=> (S)-Ureidoglycolate + Ammonia (R05554, EC 3.5.3.26). Catalysed by (S)-ureidoglycine aminohydrolase: allE (OW255_02335).
  Carbamoyl phosphate => HCO3- + Ammonia. ATP + Ammonia + HCO3- <=> ADP + Carbamoyl phosphate + H2O (R00150, EC 2.7.2.2). Catalysed by carbamate kinase: OW255_08440.
  ADP => dADP. dADP + Thioredoxin disulfide + H2O <=> Thioredoxin + ADP (R02017, EC 1.17.4.1). Catalysed by ribonucleoside-diphosphate reductase alpha chain: OW255_12675; ribonucleoside-diphosphate reductase beta chain: OW255_12670.
  ATP => 3',5'-Cyclic AMP. ATP <=> 3',5'-Cyclic AMP + Diphosphate (R00089, EC 4.6.1.1). Catalysed by adenylate cyclase: OW255_09045.
  ATP => dATP. ATP + Formate <=> dATP + CO2 + H2O (R11634, EC 1.1.98.6). Catalysed by ribonucleoside-triphosphate reductase (formate): OW255_08520, nrdD (OW255_09260).
  Guanine => GMP. GMP + Diphosphate <=> Guanine + 5-Phospho-alpha-D-ribose 1-diphosphate (R01229, EC 2.4.2.22, 2.4.2.8). Catalysed by hypoxanthine phosphoribosyltransferase: hpt; xanthine phosphoribosyltransferase: OW255_01330.
  GDP => dGDP. dGDP + Thioredoxin disulfide + H2O <=> GDP + Thioredoxin (R02019, EC 1.17.4.1). Catalysed by ribonucleoside-diphosphate reductase alpha chain: OW255_12675; ribonucleoside-diphosphate reductase beta chain: OW255_12670.
  dGTP => dGMP. dGTP + H2O <=> dGMP + Diphosphate (R01855, EC 3.6.1.-). Catalysed by XTP/dITP diphosphohydrolase: OW255_17635.
  dGMP <=> dGDP. ATP + dGMP <=> ADP + dGDP (R02090, EC 2.7.4.8). Catalysed by guanylate kinase: gmk.
  N6-Succino-2-amino-2'-deoxyadenylate => dZMP. N6-Succino-2-amino-2'-deoxyadenylate <=> dZMP + Fumarate (R12851, EC 4.3.2.2). Catalysed by adenylosuccinate lyase: purB.
  dZMP => dZDP. dZMP + ATP <=> dZDP + ADP (R12852, EC 2.7.4.8). Catalysed by guanylate kinase: gmk.
  Deoxyguanosine <=> Guanine. Deoxyguanosine + Orthophosphate <=> Guanine + 2-Deoxy-D-ribose 1-phosphate (R01969, EC 2.4.2.1). Catalysed by purine-nucleoside phosphorylase: OW255_17410.
  dGTP => Deoxyguanosine. dGTP + H2O <=> Deoxyguanosine + Triphosphate (R01856, EC 3.1.5.1). Catalysed by dGTPase: OW255_09980.
  GTP => Guanosine 3'-diphosphate 5'-triphosphate. ATP + GTP <=> AMP + Guanosine 3'-diphosphate 5'-triphosphate (R00429, EC 2.7.6.5). Catalysed by GTP diphosphokinase / guanosine-3',5'-bis(diphosphate) 3'-diphosphatase: OW255_03965; GTP pyrophosphokinase: OW255_01305, OW255_10190, OW255_18380.
  Guanosine 3',5'-bis(diphosphate) <=> GDP. Guanosine 3',5'-bis(diphosphate) + H2O <=> GDP + Diphosphate (R00336, EC 3.1.7.2). Catalysed by GTP diphosphokinase / guanosine-3',5'-bis(diphosphate) 3'-diphosphatase: OW255_03965.
  GTP => 3',5'-Cyclic GMP. GTP <=> 3',5'-Cyclic GMP + Diphosphate (R00434, EC 4.6.1.1). Catalysed by adenylate cyclase: OW255_09045.
  GTP => dGTP. GTP + Formate <=> dGTP + CO2 + H2O (R11633, EC 1.1.98.6). Catalysed by ribonucleoside-triphosphate reductase (formate): OW255_08520, nrdD.
  ITP => IMP. ITP + H2O <=> IMP + Diphosphate (R00720, EC 3.6.1.66). Catalysed by XTP/dITP diphosphohydrolase: OW255_17635.
  ADP-ribose => D-Ribose 5-phosphate. ADP-ribose + H2O <=> AMP + D-Ribose 5-phosphate (R01054, EC 3.6.1.13, 3.6.1.-). Catalysed by ADP-ribose diphosphatase: OW255_03930.
  alpha-D-Ribose 1-phosphate <=> D-Ribose 5-phosphate (R01057, EC 5.4.2.2, 5.4.2.7). Catalysed by phosphoglucomutase: OW255_05160, OW255_18815; phosphopentomutase: OW255_14890.
  XTP => Xanthosine 5'-phosphate. XTP + H2O <=> Xanthosine 5'-phosphate + Diphosphate (R02720, EC 3.6.1.66). Catalysed by XTP/dITP diphosphohydrolase: OW255_17635.
  dITP => 2'-Deoxyinosine 5'-phosphate. dITP + H2O <=> 2'-Deoxyinosine 5'-phosphate + Diphosphate (R03531, EC 3.6.1.66). Catalysed by XTP/dITP diphosphohydrolase: OW255_17635.
  Sulfate => Adenylyl sulfate. ATP + Sulfate <=> Diphosphate + Adenylyl sulfate (R00529, EC 2.7.7.4). Catalysed by sulfate adenylyltransferase subunit 1: OW255_14570; sulfate adenylyltransferase subunit 2: cysD (OW255_14575).

This pathway is Purine metabolism - Lacrimispora xylanolytica.
KEGG pathway lxa00230
Class: Metabolism > Nucleotide metabolism

[Modules complete in this genome]
  PRPP biosynthesis, ribose-5P => PRPP (M00005)
